Phosphatidylglycerol biosynthesis in Clostridium chromiireducens

Class: Phospholipid metabolism. Proteins placed by automatic annotation (unreviewed entries).

Sub-pathway: phosphatidylglycerol from CDP-diacylglycerol
Step 1 of 2: CDP-diacylglycerol--glycerol-3-phosphate 1-phosphatidyltransferase (EC 2.7.8.5). Genes: pgsA_1 (CLCHR_06610, A0A1V4IZZ1)
  a CDP-1,2-diacyl-sn-glycerol + sn-glycerol 3-phosphate = a 1,2-diacyl-sn-glycero-3-phospho-(1'-sn-glycero-3'-phosphate) + CMP + H(+) [RHEA:12593]
